Methylglyoxal Metabolism in Desulfarculus baarsii DSM 2075
Subsystem of EMBL GEMs Desulfarculus baarsii DSM 2075, a genome-scale metabolic model of Desulfarculus baarsii DSM 2075. It holds 4 reactions and 2 genes.
The model file names no subsystems; reactions are grouped by the subsystem or pathway that their identifiers have in BiGG, VMH, KEGG or MetaCyc, so a group may be only a fragment of its pathway.

- H2O + (R)-S-Lactoylglutathione → Reduced glutathione + H+ + D-Lactate in the cytosol. Hydroxyacylglutathione hydrolase (EC 3.1.2.6), encoded by WP_013259896.1.
- Dihydroxyacetone phosphate → Methylglyoxal + Phosphate in the cytosol. Methylglyoxal synthase (EC 4.2.3.3), spontaneous (no gene).
- H+ + Methylglyoxal + NADPH → Acetol + NADP+ in the cytosol. Aldose reductase (methylglyoxal) (EC 1.1.1.-), no gene assigned.
- H+ + Methylglyoxal + NADH → D-Lactaldehyde + NAD+ in the cytosol. D-Lactaldehyde:NAD+ 1-oxidoreductase (EC 1.1.1.79), encoded by WP_013257624.1.